NAD(+) biosynthesis in Paenibacillus contaminans

Class: Cofactor biosynthesis. Proteins placed by automatic annotation (unreviewed entries).

Sub-pathway: iminoaspartate from L-aspartate (oxidase route)
Step 1 of 1: L-aspartate oxidase (EC 1.4.3.16). Genes: nadB (DQG23_39090, A0A329LQC9)
  L-aspartate + O2 = iminosuccinate + H2O2 [RHEA:25876]

Sub-pathway: nicotinate D-ribonucleotide from nicotinate
Step 1 of 1: nicotinate phosphoribosyltransferase (EC 6.3.4.21). Genes: DQG23_07395 (A0A329MS26)
  5-phospho-alpha-D-ribose 1-diphosphate + nicotinate + ATP + H2O = nicotinate beta-D-ribonucleotide + ADP + phosphate + diphosphate [RHEA:36163]

Sub-pathway: quinolinate from iminoaspartate
Step 1 of 1: quinolinate synthase (EC 2.5.1.72). Genes: nadA (DQG23_39095, A0A329LPP5)
  iminosuccinate + dihydroxyacetone phosphate = quinolinate + phosphate + 2 H2O + H(+) [RHEA:25888]

Sub-pathway: nicotinate D-ribonucleotide from quinolinate
Step 1 of 1: nicotinate-nucleotide diphosphorylase (carboxylating) (EC 2.4.2.19). Genes: nadC (DQG23_39085, A0A329LYF4)
  nicotinate beta-D-ribonucleotide + CO2 + diphosphate = quinolinate + 5-phospho-alpha-D-ribose 1-diphosphate + 2 H(+) [RHEA:12733]

Sub-pathway: deamido-NAD(+) from nicotinate D-ribonucleotide
Step 1 of 1: nicotinate-nucleotide adenylyltransferase (EC 2.7.7.18). Genes: nadD (DQG23_07160, A0A329MQP4)
  nicotinate beta-D-ribonucleotide + ATP + H(+) = deamido-NAD(+) + diphosphate [RHEA:22860]

Sub-pathway: NAD(+) from deamido-NAD(+) (ammonia route)
Step 1 of 1: NAD(+) synthase (EC 6.3.1.5). Genes: nadE (DQG23_28500, A0A329M8T5)
  deamido-NAD(+) + NH4(+) + ATP = AMP + diphosphate + NAD(+) + H(+) [RHEA:21188]
